A KEGG organism pathway
Organism: Nocardiopsis exhalans (Prokaryotes > Bacteria > Actinomycetota > Nocardiopsis)
Derived from the reference map by orthology, which does not show that the pathway is active here.

Reactions:
* Acetyl phosphate <=> Acetate. ATP + Acetate <=> ADP + Acetyl phosphate (R00315, EC 2.7.2.1). Catalysed by acetate kinase: NE857_17350.
* L-Cysteate => Taurine. L-Cysteate <=> Taurine + CO2 (R01682, EC 4.1.1.15). Catalysed by glutamate decarboxylase: NE857_03695.
* L-Glutamate => 2-Oxoglutarate. L-Glutamate + NAD+ + H2O <=> 2-Oxoglutarate + Ammonia + NADH + H+ (R00243, EC 1.4.1.2). Catalysed by glutamate dehydrogenase: NE857_27930.
* Taurine => 5-L-Glutamyl-taurine. (5-L-Glutamyl)-peptide + Taurine <=> Peptide + 5-L-Glutamyl-taurine (R01687, EC 2.3.2.2). Catalysed by gamma-glutamyltranspeptidase / glutathione hydrolase: NE857_01645, NE857_09985.
* Taurine => Aminoacetaldehyde + Sulfite. Taurine + 2-Oxoglutarate + Oxygen <=> Sulfite + Aminoacetaldehyde + Succinate + CO2 (R05320, EC 1.14.11.17). Catalysed by taurine dioxygenase: NE857_26575.
* Taurine + Pyruvate <=> Sulfoacetaldehyde + L-Alanine (R05652, EC 2.6.1.77). Catalysed by taurine-pyruvate aminotransferase: NE857_07355.
* L-Alanine <=> Pyruvate. L-Alanine + NAD+ + H2O <=> Pyruvate + Ammonia + NADH + H+ (R00396, EC 1.4.1.1). Catalysed by alanine dehydrogenase: NE857_08985, ald (NE857_10170).
* 3-Sulfino-L-alanine => Hypotaurine. 3-Sulfino-L-alanine <=> Hypotaurine + CO2 (R02466, EC 4.1.1.15). Catalysed by glutamate decarboxylase: NE857_03695.

Compounds on the reference map, across all species:
Pyruvate; Acetyl-CoA; L-Glutamate; 2-Oxoglutarate; Acetate; L-Alanine; Acetaldehyde; Sulfite; L-Cysteine; Acetyl phosphate; Taurine; L-Cysteate; Hypotaurine; Sulfoacetaldehyde; 3-Sulfino-L-alanine; Cysteamine; Taurocyamine; N-Phosphotaurocyamine; Taurocholate; 2-Hydroxyethanesulfonate; 5-L-Glutamyl-taurine; Aminoacetaldehyde; Sulfoacetate; Sulfoacetyl-CoA

This pathway is Taurine and hypotaurine metabolism - Nocardiopsis exhalans.
KEGG pathway nex00430
Class: Metabolism > Metabolism of other amino acids

Related pathways:
* Cysteine and methionine metabolism; Cyanoamino acid metabolism; Glutathione metabolism; Pyruvate metabolism; Sulfur metabolism
